# Biosynthesis of unsaturated fatty acids - Lytechinus pictus (painted urchin)
KEGG pathway lpic01040
Organism: Lytechinus pictus (painted urchin) (Eukaryotes > Animals > other Deuterostomes > Echinoderms)
Genes are placed on KEGG's reference pathway by orthology. The organism may not use every step.
Class: Metabolism > Lipid metabolism

beta-Oxidation, peroxisome, VLCFA (module M00861, complete in this genome):
(1) (6Z,9Z,12Z,15Z,18Z,21Z)-Tetracosahexaenoyl-CoA => (2E,6Z,9Z,12Z,15Z,18Z,21Z)-Tetracosaheptaenoyl-CoA. (6Z,9Z,12Z,15Z,18Z,21Z)-Tetracosahexaenoyl-CoA + Oxygen <=> (2E,6Z,9Z,12Z,15Z,18Z,21Z)-Tetracosaheptaenoyl-CoA + Hydrogen peroxide (R07934, EC 1.3.3.6). Catalysed by acyl-CoA oxidase: 129253677, 129253998, 129255014, 129255402.
(2) (2E,6Z,9Z,12Z,15Z,18Z,21Z)-Tetracosaheptaenoyl-CoA => (3R,6Z,9Z,12Z,15Z,18Z,21Z)-3-Hydroxytetracosahexaenoyl-CoA. (3R,6Z,9Z,12Z,15Z,18Z,21Z)-3-Hydroxytetracosahexaenoyl-CoA <=> (2E,6Z,9Z,12Z,15Z,18Z,21Z)-Tetracosaheptaenoyl-CoA + H2O (R07935, EC 4.2.1.119). Catalysed by (3R)-3-hydroxyacyl-CoA dehydrogenase / 3a,7a,12a-trihydroxy-5b-cholest-24-enoyl-CoA hydratase / enoyl-CoA hydratase 2: 129262336.
(3) (3R,6Z,9Z,12Z,15Z,18Z,21Z)-3-Hydroxytetracosahexaenoyl-CoA => (6Z,9Z,12Z,15Z,18Z,21Z)-3-Oxotetracosahexaenoyl-CoA. (3R,6Z,9Z,12Z,15Z,18Z,21Z)-3-Hydroxytetracosahexaenoyl-CoA + NAD+ <=> (6Z,9Z,12Z,15Z,18Z,21Z)-3-Oxotetracosahexaenoyl-CoA + NADH + H+ (R07936, EC 1.1.1.-). Catalysed by (3R)-3-hydroxyacyl-CoA dehydrogenase / 3a,7a,12a-trihydroxy-5b-cholest-24-enoyl-CoA hydratase / enoyl-CoA hydratase 2: 129262336.
(4) (6Z,9Z,12Z,15Z,18Z,21Z)-3-Oxotetracosahexaenoyl-CoA => (4Z,7Z,10Z,13Z,16Z,19Z)-Docosahexaenoyl-CoA. (4Z,7Z,10Z,13Z,16Z,19Z)-Docosahexaenoyl-CoA + Acetyl-CoA <=> CoA + (6Z,9Z,12Z,15Z,18Z,21Z)-3-Oxotetracosahexaenoyl-CoA (R07937, EC 2.3.1.16, 2.3.1.176). Catalysed by acetyl-CoA acyltransferase 1: 129275195; sterol carrier protein 2: 129270999, 129271002.
(5) New starting compound: (6Z,9Z,12Z,15Z,18Z)-Tetracosapentaenoyl-CoA => (2E,6Z,9Z,12Z,15Z,18Z)-Tetracosahexaenoyl-CoA. (6Z,9Z,12Z,15Z,18Z)-Tetracosapentaenoyl-CoA + Oxygen <=> (2E,6Z,9Z,12Z,15Z,18Z)-Tetracosahexaenoyl-CoA + Hydrogen peroxide (R07950, EC 1.3.3.6). Catalysed by acyl-CoA oxidase: 129253677, 129253998, 129255014, 129255402.
(6) (2E,6Z,9Z,12Z,15Z,18Z)-Tetracosahexaenoyl-CoA => (3R,6Z,9Z,12Z,15Z,18Z)-3-Hydroxytetracosapentaenoyl-CoA. (3R,6Z,9Z,12Z,15Z,18Z)-3-Hydroxytetracosapentaenoyl-CoA <=> (2E,6Z,9Z,12Z,15Z,18Z)-Tetracosahexaenoyl-CoA + H2O (R07951, EC 4.2.1.119). Catalysed by (3R)-3-hydroxyacyl-CoA dehydrogenase / 3a,7a,12a-trihydroxy-5b-cholest-24-enoyl-CoA hydratase / enoyl-CoA hydratase 2: 129262336.
(7) (3R,6Z,9Z,12Z,15Z,18Z)-3-Hydroxytetracosapentaenoyl-CoA => (6Z,9Z,12Z,15Z,18Z)-3-Oxotetracosapentaenoyl-CoA. (3R,6Z,9Z,12Z,15Z,18Z)-3-Hydroxytetracosapentaenoyl-CoA + NAD+ <=> (6Z,9Z,12Z,15Z,18Z)-3-Oxotetracosapentaenoyl-CoA + NADH + H+ (R07952, EC 1.1.1.-). Catalysed by (3R)-3-hydroxyacyl-CoA dehydrogenase / 3a,7a,12a-trihydroxy-5b-cholest-24-enoyl-CoA hydratase / enoyl-CoA hydratase 2: 129262336.
(8) (6Z,9Z,12Z,15Z,18Z)-3-Oxotetracosapentaenoyl-CoA => (4Z,7Z,10Z,13Z,16Z)-Docosapentaenoyl-CoA. (4Z,7Z,10Z,13Z,16Z)-Docosapentaenoyl-CoA + Acetyl-CoA <=> CoA + (6Z,9Z,12Z,15Z,18Z)-3-Oxotetracosapentaenoyl-CoA (R07953, EC 2.3.1.16, 2.3.1.176). Catalysed by acetyl-CoA acyltransferase 1: 129275195; sterol carrier protein 2: 129270999, 129271002.

Further reactions:
- (4Z,7Z,10Z,13Z,16Z,19Z)-Docosahexaenoyl-CoA => (4Z,7Z,10Z,13Z,16Z,19Z)-Docosahexaenoic acid. (4Z,7Z,10Z,13Z,16Z,19Z)-Docosahexaenoyl-CoA + H2O <=> CoA + (4Z,7Z,10Z,13Z,16Z,19Z)-Docosahexaenoic acid (R08180, EC 3.1.2.2). Catalysed by acyl-coenzyme A thioesterase 1/2/4: 129265444, 129276453, 129283804.
- Palmitoyl-CoA => Hexadecanoic acid. Palmitoyl-CoA + H2O <=> CoA + Hexadecanoic acid (R01274, EC 3.1.2.2). Catalysed by acyl-coenzyme A thioesterase 1/2/4: 129265444, 129276453, 129283804.
- Palmitoyl-CoA => 3-Oxostearoyl-CoA + CO2 + CoA. Malonyl-CoA + Palmitoyl-CoA <=> 3-Oxostearoyl-CoA + CoA + CO2 (R07758, EC 2.3.1.199). Catalysed by elongation of very long chain fatty acids protein 6: 129254388, 129259145, 129269939, 129269952, 129271913, 129277136.
- 3-Oxostearoyl-CoA + NADPH + H+ => NADP+ + 3-Hydroxyoctadecanoyl-CoA. 3-Oxostearoyl-CoA + NADPH + H+ <=> 3-Hydroxyoctadecanoyl-CoA + NADP+ (R07759, EC 1.1.1.330). Catalysed by 17beta-estradiol 17-dehydrogenase / very-long-chain 3-oxoacyl-CoA reductase: 129263657.
- 3-Hydroxyoctadecanoyl-CoA => (2E)-Octadecenoyl-CoA. 3-Hydroxyoctadecanoyl-CoA <=> (2E)-Octadecenoyl-CoA + H2O (R07760, EC 4.2.1.134). Catalysed by very-long-chain (3R)-3-hydroxyacyl-CoA dehydratase: 129260392, 129261589, 129262270.
- NADPH + H+ + (2E)-Octadecenoyl-CoA => Stearoyl-CoA. (2E)-Octadecenoyl-CoA + NADPH + H+ <=> Stearoyl-CoA + NADP+ (R07761, EC 1.3.1.93). Catalysed by very-long-chain enoyl-CoA reductase: 129270978.
- Stearoyl-CoA => Oleoyl-CoA. Stearoyl-CoA + 2 Ferrocytochrome b5 + Oxygen + 2 H+ <=> Oleoyl-CoA + 2 Ferricytochrome b5 + 2 H2O (R02222, EC 1.14.19.1). Catalysed by stearoyl-CoA desaturase (Delta-9 desaturase): 129281990.
- Oleoyl-CoA => (9Z)-Octadecenoic acid. Oleoyl-CoA + H2O <=> CoA + (9Z)-Octadecenoic acid (R08176, EC 3.1.2.2). Catalysed by acyl-coenzyme A thioesterase 1/2/4: 129265444, 129276453, 129283804.
- Linoleoyl-CoA => gamma-Linolenoyl-CoA. Linoleoyl-CoA + 2 Ferrocytochrome b5 + Oxygen + 2 H+ <=> gamma-Linolenoyl-CoA + 2 Ferricytochrome b5 + 2 H2O (R03814, EC 1.14.19.3). Catalysed by acyl-CoA 6-desaturase (Delta-6 desaturase): 129256333, 129261239, 129281274.
- gamma-Linolenoyl-CoA => (6Z,9Z,12Z)-Octadecatrienoic acid. gamma-Linolenoyl-CoA + H2O <=> CoA + (6Z,9Z,12Z)-Octadecatrienoic acid (R08181, EC 3.1.2.2). Catalysed by acyl-coenzyme A thioesterase 1/2/4: 129265444, 129276453, 129283804.
- Linoleoyl-CoA => Linoleate. Linoleoyl-CoA + H2O <=> CoA + Linoleate (R08177, EC 3.1.2.2). Catalysed by acyl-coenzyme A thioesterase 1/2/4: 129265444, 129276453, 129283804.
- (9Z,12Z,15Z)-Octadecatrienoyl-CoA => (6Z,9Z,12Z,15Z)-Octadecatetraenoyl-CoA. (9Z,12Z,15Z)-Octadecatrienoyl-CoA + 2 Ferrocytochrome b5 + Oxygen + 2 H+ <=> (6Z,9Z,12Z,15Z)-Octadecatetraenoyl-CoA + 2 Ferricytochrome b5 + 2 H2O (R07933, EC 1.14.19.3). Catalysed by acyl-CoA 6-desaturase (Delta-6 desaturase): 129256333, 129261239, 129281274.
- (9Z,12Z,15Z)-Octadecatrienoyl-CoA => (9Z,12Z,15Z)-Octadecatrienoic acid. (9Z,12Z,15Z)-Octadecatrienoyl-CoA + H2O <=> CoA + (9Z,12Z,15Z)-Octadecatrienoic acid (R08178, EC 3.1.2.2). Catalysed by acyl-coenzyme A thioesterase 1/2/4: 129265444, 129276453, 129283804.
- Oleoyl-CoA => (6Z,9Z)-Octadecadienoyl-CoA. Oleoyl-CoA + 2 Ferrocytochrome b5 + Oxygen + 2 H+ <=> (6Z,9Z)-Octadecadienoyl-CoA + 2 Ferricytochrome b5 + 2 H2O (R12167, EC 1.14.19.3). Catalysed by acyl-CoA 6-desaturase (Delta-6 desaturase): 129256333, 129261239, 129281274.
- Stearoyl-CoA => Octadecanoic acid. Stearoyl-CoA + H2O <=> CoA + Octadecanoic acid (R08174, EC 3.1.2.2). Catalysed by acyl-coenzyme A thioesterase 1/2/4: 129265444, 129276453, 129283804.
- Eicosanoyl-CoA => Icosanoic acid. Eicosanoyl-CoA + H2O <=> CoA + Icosanoic acid (R08175, EC 3.1.2.2). Catalysed by acyl-coenzyme A thioesterase 1/2/4: 129265444, 129276453, 129283804.
- (9Z,12Z,15Z,18Z,21Z)-Tetracosapentaenoyl-CoA => (6Z,9Z,12Z,15Z,18Z,21Z)-Tetracosahexaenoyl-CoA. (9Z,12Z,15Z,18Z,21Z)-Tetracosapentaenoyl-CoA + 2 Ferrocytochrome b5 + Oxygen + 2 H+ <=> (6Z,9Z,12Z,15Z,18Z,21Z)-Tetracosahexaenoyl-CoA + 2 Ferricytochrome b5 + 2 H2O (R11110, EC 1.14.19.3). Catalysed by acyl-CoA 6-desaturase (Delta-6 desaturase): 129256333, 129261239, 129281274.
- (9Z,12Z,15Z,18Z)-Tetracosatetraenoyl-CoA => (6Z,9Z,12Z,15Z,18Z)-Tetracosapentaenoyl-CoA. (9Z,12Z,15Z,18Z)-Tetracosatetraenoyl-CoA + 2 Ferrocytochrome b5 + Oxygen + 2 H+ <=> (6Z,9Z,12Z,15Z,18Z)-Tetracosapentaenoyl-CoA + 2 Ferricytochrome b5 + 2 H2O (R11111, EC 1.14.19.3). Catalysed by acyl-CoA 6-desaturase (Delta-6 desaturase): 129256333, 129261239, 129281274.
- Icosenoyl-CoA => (8Z,11Z)-Icosadienoyl-CoA. Icosenoyl-CoA + 2 Ferrocytochrome b5 + Oxygen + 2 H+ <=> (8Z,11Z)-Icosadienoyl-CoA + 2 Ferricytochrome b5 + 2 H2O (R12168, EC 1.14.19.3). Catalysed by acyl-CoA 6-desaturase (Delta-6 desaturase): 129256333, 129261239, 129281274.
- (11Z,14Z,17Z)-Icosatrienoyl-CoA => (8Z,11Z,14Z,17Z)-Icosatetraenoyl-CoA. (11Z,14Z,17Z)-Icosatrienoyl-CoA + 2 Ferrocytochrome b5 + Oxygen + 2 H+ <=> (8Z,11Z,14Z,17Z)-Icosatetraenoyl-CoA + 2 Ferricytochrome b5 + 2 H2O (R12170, EC 1.14.19.3). Catalysed by acyl-CoA 6-desaturase (Delta-6 desaturase): 129256333, 129261239, 129281274.
- (5Z,8Z,11Z,14Z,17Z)-Icosapentaenoyl-CoA => (5Z,8Z,11Z,14Z,17Z)-Icosapentaenoic acid. (5Z,8Z,11Z,14Z,17Z)-Icosapentaenoyl-CoA + H2O <=> CoA + (5Z,8Z,11Z,14Z,17Z)-Icosapentaenoic acid (R08179, EC 3.1.2.2). Catalysed by acyl-coenzyme A thioesterase 1/2/4: 129265444, 129276453, 129283804.
- (11Z,14Z)-Icosadienoyl-CoA => 8,11,14-Eicosatrienoyl-CoA. (11Z,14Z)-Icosadienoyl-CoA + 2 Ferrocytochrome b5 + Oxygen + 2 H+ <=> 8,11,14-Eicosatrienoyl-CoA + 2 Ferricytochrome b5 + 2 H2O (R12171, EC 1.14.19.3). Catalysed by acyl-CoA 6-desaturase (Delta-6 desaturase): 129256333, 129261239, 129281274.
- 8,11,14-Eicosatrienoyl-CoA => Dihomo-gamma-linolenate. 8,11,14-Eicosatrienoyl-CoA + H2O <=> CoA + Dihomo-gamma-linolenate (R08182, EC 3.1.2.2). Catalysed by acyl-coenzyme A thioesterase 1/2/4: 129265444, 129276453, 129283804.
- Arachidonyl-CoA => Arachidonate. Arachidonyl-CoA + H2O <=> CoA + Arachidonate (R08183, EC 3.1.2.2). Catalysed by acyl-coenzyme A thioesterase 1/2/4: 129265444, 129276453, 129283804.
- Palmitoyl-CoA => Sapienoyl-CoA. Palmitoyl-CoA + 2 Ferrocytochrome b5 + Oxygen + 2 H+ <=> Sapienoyl-CoA + 2 Ferricytochrome b5 + 2 H2O (R12172, EC 1.14.19.3). Catalysed by acyl-CoA 6-desaturase (Delta-6 desaturase): 129256333, 129261239, 129281274.
- Palmitoyl-CoA => Palmitoleoyl-CoA. Palmitoyl-CoA + 2 Ferrocytochrome b5 + Oxygen + 2 H+ <=> Palmitoleoyl-CoA + 2 Ferricytochrome b5 + 2 H2O (R12173, EC 1.14.19.1). Catalysed by stearoyl-CoA desaturase (Delta-9 desaturase): 129281990.

Other genes on the map:
- 129267929: elongation of very long chain fatty acids protein 4-like [K10249; EC 2.3.1.199]
- 129268396: elongation of very long chain fatty acids protein 4-like [K10249; EC 2.3.1.199]
- 129271522: elongation of very long chain fatty acids protein 4-like [K10249; EC 2.3.1.199]
- 129281305: elongation of very long chain fatty acids protein 5-like [K10244; EC 2.3.1.199]
- 129281913: elongation of very long chain fatty acids protein 5-like [K10244; EC 2.3.1.199]
- 129284030: elongation of very long chain fatty acids protein 5-like [K10244; EC 2.3.1.199]
- 129284031: elongation of very long chain fatty acids protein 5-like [K10244; EC 2.3.1.199]
- 129270680: elongation of very long chain fatty acids protein 7-like [K10250; EC 2.3.1.199]
- 129270681: elongation of very long chain fatty acids protein 7-like [K10250; EC 2.3.1.199]

Modules complete in this genome:
- Fatty acid elongation in endoplasmic reticulum (M00415)
- beta-Oxidation, peroxisome, VLCFA (M00861)
